HDAC3
Organism: Homo sapiens
Evidence: text mining, prediction, high-throughput screens or automatic expansion of pathway diagrams; not curated as such by hand
Identifier: O15379
Protein name: Histone deacetylase 3

Text-mined or predicted regulation:
ANXA5 (Annexin A5) acts on HDAC3 [REACH; PMID 24217768]
ENO2 (Gamma-enolase) acts on HDAC3 [REACH; PMID 32398667]
IGF1 (Insulin-like growth factor 1) acts on HDAC3 [REACH; PMID 32398667]
INS (Insulin) acts on HDAC3 [REACH; PMID 26356530]
VDR (Vitamin D3 receptor) induces transcription of HDAC3 [GEREDB; PMID 17367745]
Phosphorylation at Ser424 by LRRK2 [REACH, RLIMS-P, Sparser; PMID 27798112, 32683534, 33003340]; PINK1 [REACH, RLIMS-P; PMID 25305081, 32630630]; INS [REACH; PMID 26356530]; IGF1 [REACH; PMID 32398667]; ENO2 [REACH; PMID 32398667]; ANXA5 [REACH; PMID 24217768]